# External stimuli response > drought > stomatal closure signalling > calcium sensor (CAS)

Organism: Elaeis guineensis
Source: MapMan bin assignment (PLAZA 5.0)

Genes assigned to this bin (1):
- p5.00_sc00005_p0155

Identifier: 26.5.1.2
Parent bin: External stimuli response > drought > stomatal closure signalling
